Organism: Musa acuminata
Source: MapMan bin assignment (PLAZA 5.0)

Genes assigned to this bin (1):
- Ma03_g24030

MapMan bin: Lipid metabolism > lipid A biosynthesis > 3-deoxy-D-manno-octulosonic acid (Kdo) transferase (KdtA)
Identifier: 5.6.6
Parent bin: Lipid metabolism > lipid A biosynthesis
